One subsystem of EMBL GEMs Derxia lacustris HL 12, a genome-scale metabolic model of Derxia lacustris HL 12: 4 reactions and 3 genes.
The model file names no subsystems; reactions are grouped by the subsystem or pathway that their identifiers have in BiGG, VMH, KEGG or MetaCyc, so a group may be only a fragment of its pathway.

1. Palmitoyl CoA desaturase  n C160CoA   n C161CoA, EC 1.14.19.1
   H+ + NADPH + O2 + Palmitoyl-CoA (n-C16:0CoA) → 2 H2O + Hexadecenoyl-CoA (n-C16:1CoA) + NADP+  (cytosol)
   Genes: WP_085315336.1

2. Stearoyl CoA desaturase  n C180CoA   n C181CoA, EC 1.14.19.1
   H+ + NADPH + O2 + Stearoyl-CoA (n-C18:0CoA) → 2 H2O + NADP+ + Octadecenoyl-CoA (n-C18:1CoA)  (cytosol)
   Genes: WP_085318212.1

3. Fatty acid synthase  n C100, EC 2.3.1.85
   3 H+ + Malonyl-CoA + 2 NADPH + Octanoate (n-C8:0) → CO2 + CoA + Decanoate (n-C10:0) + H2O + 2 NADP+  (cytosol)

4. PLCD
   H2O + Phosphatidyl 1D myo inositol → 1,2-Diacyl-sn-glycerol (dihexadecanoyl, n-C16:0) + H+ + 1D-myo-Inositol 1-phosphate  (cytosol)
   Genes: WP_085314972.1

Genes: WP_085315336.1, WP_085318212.1, WP_085314972.1

Subsystem: Fatty Acid Metabolism